EMBL GEMs Nautella italica CECT 7645: Cofactor and Prosthetic Group Biosynthesis
Organism: Nautella italica CECT 7645
133 reactions and 114 genes.
The model file names no subsystems; reactions are grouped by the subsystem or pathway that their identifiers have in BiGG, VMH, KEGG or MetaCyc, so a group may be only a fragment of its pathway.

reaction | equation | compartment | EC | gene rule | PMID
4-amino-4-deoxychorismate synthase | Chorismate + L-Glutamine → 4-amino-4-deoxychorismate + L-Glutamate | cytosol | 2.6.1.85 | WP_008559876.1 | -
4-aminobenzoate synthase | 4-amino-4-deoxychorismate → 4-Aminobenzoate + H+ + Pyruvate | cytosol | 4.1.3.38 | WP_008559876.1 or WP_008563272.1 | -
Dihydropteroate synthase | 4-Aminobenzoate + 6-hydroxymethyl-dihydropterin pyrophosphate → Dihydropteroate + Diphosphate | cytosol | 2.5.1.15 | WP_008559414.1 | -
Dihydrofolate synthase | ATP + Dihydropteroate + L-Glutamate → ADP + 7,8-Dihydrofolate + H+ + Phosphate | cytosol | 6.3.2.17 | WP_008559414.1 or WP_050686727.1 | -
Dihydrofolate reductase | 7,8-Dihydrofolate + H+ + NADPH ⇌ NADP+ + 5,6,7,8-Tetrahydrofolate | cytosol | 1.5.1.3 | WP_008561836.1 | -
1-deoxy-D-xylulose 5-phosphate synthase | Glyceraldehyde 3-phosphate + H+ + Pyruvate → CO2 + 1-deoxy-D-xylulose 5-phosphate | cytosol | 2.2.1.7 | WP_050687292.1 | -
1-deoxy-D-xylulose reductoisomerase | 1-deoxy-D-xylulose 5-phosphate + H+ + NADPH → 2-C-methyl-D-erythritol 4-phosphate + NADP+ | cytosol | 1.1.1.267 | WP_008561873.1 | -
2-C-methyl-D-erythritol 4-phosphate cytidylyltransferase | 2-C-methyl-D-erythritol 4-phosphate + CTP + H+ → 4-(cytidine 5'-diphospho)-2-C-methyl-D-erythritol + Diphosphate | cytosol | 2.7.7.60 | - | -
4-(cytidine 5'-diphospho)-2-C-methyl-D-erythritol kinase | 4-(cytidine 5'-diphospho)-2-C-methyl-D-erythritol + ATP → 2-phospho-4-(cytidine 5'-diphospho)-2-C-methyl-D-erythritol + ADP + H+ | cytosol | 2.7.1.148 | WP_008562656.1 | -
2-C-methyl-D-erythritol 2,4-cyclodiphosphate synthase | 2-phospho-4-(cytidine 5'-diphospho)-2-C-methyl-D-erythritol → 2-C-methyl-D-erythritol 2,4-cyclodiphosphate + CMP | cytosol | 4.6.1.12 | WP_082204832.1 | -
2C-methyl-D-erythritol 2,4 cyclodiphosphate dehydratase | 2-C-methyl-D-erythritol 2,4-cyclodiphosphate + NADH → 1-hydroxy-2-methyl-2-(E)-butenyl 4-diphosphate + H2O + NAD+ | cytosol | - | ispG [WP_008561725_1] | -
1-hydroxy-2-methyl-2-(E)-butenyl 4-diphosphate reductase (dmpp) | H+ + 1-hydroxy-2-methyl-2-(E)-butenyl 4-diphosphate + NADH → Dimethylallyl diphosphate + H2O + NAD+ | cytosol | 1.17.1.2 | rpsA [WP_008562265_1] or ispH [WP_008562680_1] | -
Dimethylallyltranstransferase | Dimethylallyl diphosphate + Isopentenyl diphosphate → Geranyl diphosphate + Diphosphate | cytosol | 2.5.1.1 | WP_008559708.1 or WP_037302985.1 | -
Geranyltranstransferase | Geranyl diphosphate + Isopentenyl diphosphate → Farnesyl diphosphate + Diphosphate | cytosol | 2.5.1.10 | WP_008559708.1 or WP_037302985.1 | -
Heme O synthase | Farnesyl diphosphate + H2O + Protoheme → Heme O + Diphosphate | cytosol | 2.5.1.- | cyoE [WP_008560518_1] | -
Octaprenyl pyrophosphate synthase | Farnesyl diphosphate + 5 Isopentenyl diphosphate → All-trans-Octaprenyl diphosphate + 5 Diphosphate | cytosol | 2.5.1.90 | WP_037302985.1 | -
1,4-dihydroxy-2-naphthoate octaprenyltransferase | 1,4-Dihydroxy-2-naphthoate + All-trans-Octaprenyl diphosphate → 2-Demethylmenaquinone 8 + CO2 + H+ + Diphosphate | cytosol | - | - | -
S-adenosylmethione:2-demethylmenaquinone methyltransferase | 2-Demethylmenaquinone 8 + S-Adenosyl-L-methionine → S-Adenosyl-L-homocysteine + H+ + Menaquinone 8 | cytosol | - | WP_008563044.1 | -
L-aspartate oxidase | L-Aspartate + Menaquinone 8 → H+ + Iminoaspartate + Menaquinol 8 | cytosol | - | WP_008561113.1 | -
Quinolinate synthase | Dihydroxyacetone phosphate + Iminoaspartate → 2 H2O + Phosphate + Quinolinate | cytosol | 2.5.1.72 | nadA [WP_008560047_1] | -
Nicotinate-nucleotide diphosphorylase (carboxylating) | 2 H+ + 5-Phospho-alpha-D-ribose 1-diphosphate + Quinolinate → CO2 + Nicotinate D-ribonucleotide + Diphosphate | cytosol | 2.4.2.19 | nadC [WP_008559622_1] | -
Hydroxybenzoate octaprenyltransferase | 4-Hydroxybenzoate + All-trans-Octaprenyl diphosphate → 3-Octaprenyl-4-hydroxybenzoate + Diphosphate | cytosol | 2.5.1.39 | ubiA [WP_008558773_1] | -
Octaprenyl-hydroxybenzoate decarboxylase | 3-Octaprenyl-4-hydroxybenzoate + H+ → 2-Octaprenylphenol + CO2 | cytosol | 4.1.1.98 | - | -
2-Octaprenylphenol hydroxylase | 2-Octaprenylphenol + 0.5 O2 → 2-Octaprenyl-6-hydroxyphenol | cytosol | - | WP_046211521.1 | -
Undecaprenyl diphosphate synthase | Farnesyl diphosphate + 8 Isopentenyl diphosphate → 8 Diphosphate + Undecaprenyl diphosphate | cytosol | 2.5.1, 2.5.1.31, 2.5.1. | WP_037302429.1 | -
Isopentenyl-diphosphate D-isomerase | Isopentenyl diphosphate ⇌ Dimethylallyl diphosphate | cytosol | 5.3.3.2 | idi [WP_008560181_1] | -
1-hydroxy-2-methyl-2-(E)-butenyl 4-diphosphate reductase (ipdp) | H+ + 1-hydroxy-2-methyl-2-(E)-butenyl 4-diphosphate + NADH → H2O + Isopentenyl diphosphate + NAD+ | cytosol | 1.17.1.2 | rpsA [WP_008562265_1] or ispH [WP_008562680_1] | -
Pyridoxine 5'-phosphate synthase | 1-deoxy-D-xylulose 5-phosphate + NAD+ + O-Phospho-4-hydroxy-L-threonine → CO2 + H+ + 2 H2O + NADH + Pyridoxine 5'-phosphate + Phosphate | cytosol | - | WP_008561375.1 or (WP_008561375.1 and KUV39_RS11730 [WP_046211559_1]) | -
Pyridoxine 5'-phosphate oxidase | O2 + Pyridoxine 5'-phosphate → Hydrogen peroxide + Pyridoxal 5'-phosphate | cytosol | 1.4.3.5 | pdxH [WP_008559500_1] | -
D-alanine transaminase | D-Alanine + Pyridoxal 5'-phosphate → Pyridoxamine 5'-phosphate + Pyruvate | cytosol | - | glyA [WP_008560943_1] | -
Hypothetical enyme | H2O + Pyridoxamine 5'-phosphate → Phosphate + Pyridoxamine | cytosol | 3.1.3.74 | - | -
Pyridoxamine 5'-phosphate oxidase | H2O + O2 + Pyridoxamine 5'-phosphate → Hydrogen peroxide + Ammonium + Pyridoxal 5'-phosphate | cytosol | 1.4.3.5 | pdxH [WP_008559500_1] | -
Alanine transaminase | L-Alanine + Pyridoxal 5'-phosphate → Pyridoxamine 5'-phosphate + Pyruvate | cytosol | - | glyA [WP_008560943_1] | -
Thiazole phosphate synthesis | ATP + L-Cysteine + 1-deoxy-D-xylulose 5-phosphate + L-Tyrosine → 4-Methyl-5-(2-phosphoethyl)-thiazole + L-Alanine + AMP + CO2 + H+ + H2O + Diphosphate + 4-Hydroxy-benzyl alcohol | cytosol | - | WP_008562339.1 | -
Thiamine-phosphate diphosphorylase | 2-Methyl-4-amino-5-hydroxymethylpyrimidine diphosphate + 4-Methyl-5-(2-phosphoethyl)-thiazole + H+ → Diphosphate + Thiamin monophosphate | cytosol | 2.5.1.3 | WP_008560499.1 or KUV39_RS02950 [WP_008560632_1] or WP_050686179.1 | -
Thiamine-phosphate kinase | ATP + Thiamin monophosphate → ADP + Thiamine diphosphate | cytosol | 2.7.4.16 | - | -
Gamma-glutamylcysteine synthetase | ATP + L-Cysteine + L-Glutamate → ADP + Gamma-L-Glutamyl-L-cysteine + H+ + Phosphate | cytosol | 6.3.2.2 | - | -
Glutathione synthetase | ATP + Gamma-L-Glutamyl-L-cysteine + Glycine → ADP + Reduced glutathione + H+ + Phosphate | cytosol | 6.3.2.3 | WP_008562787.1 | -
Formaldehyde glutathione ligase (spontaneous) | Formaldehyde + Reduced glutathione ⇌ Hydroxymethylglutathione | cytosol | 4.4.1.22 | none (spontaneous) | -
Formaldehyde dehydrogenase | Hydroxymethylglutathione + NAD+ ⇌ S-Formylglutathione + H+ + NADH | cytosol | 1.1.1, 1.1.1.284 | WP_046210868.1 | -
S-Formylglutathione hydralase | S-Formylglutathione + H2O → Formate + Reduced glutathione + H+ | cytosol | 3.1.2.12 | fghA [WP_008563114_1] | -
Glutathione oxidoreductase | Oxidized glutathione + H+ + NADPH ⇌ 2 Reduced glutathione + NADP+ | cytosol | 1.8.1.7 | WP_008560829.1 or WP_050672455.1 | -
Glutamyl-tRNA synthetase | ATP + L-Glutamate + TRNA (Glu) → AMP + L-Glutamyl-tRNA(Glu) + Diphosphate | cytosol | 6.1.1.24 | WP_008559203.1 or WP_008561986.1 | -
Glutamyl-tRNA reductase | L-Glutamyl-tRNA(Glu) + H+ + NADPH → L-Glutamate 1-semialdehyde + NADP+ + TRNA (Glu) | cytosol | 1.2.1.70 | - | -
Glutamate-1-semialdehyde aminotransferase | L-Glutamate 1-semialdehyde ⇌ 5-Amino-4-oxopentanoate | cytosol | 5.4.3.8 | - | -
Porphobilinogen synthase | 2 5-Amino-4-oxopentanoate → H+ + 2 H2O + Porphobilinogen | cytosol | 4.2.1.24 | WP_037302400.1 | -
Hydroxymethylbilane synthase | H2O + 4 Porphobilinogen → Hydroxymethylbilane + 4 Ammonium | cytosol | 4.3.1.8 | - | -
Uroporphyrinogen-III synthase | Hydroxymethylbilane → H2O + Uroporphyrinogen III | cytosol | 4.2.1.75 | cobA [WP_008559015_1] | -
Uroporphyrinogen methyltransferase | 2 S-Adenosyl-L-methionine + Uroporphyrinogen III → 2 S-Adenosyl-L-homocysteine + Dihydrosirohydrochlorin + H+ | cytosol | 2.1.1.107 | cobA [WP_008559015_1] or WP_008559923.1 | -
Sirohydrochlorin dehydrogenase (NAD) | Dihydrosirohydrochlorin + NAD+ → H+ + NADH + Sirohydrochlorin | cytosol | 1.3.1.76 | WP_008559923.1 | -
Sirohydrochlorin ferrochelatase | Fe2+ + Sirohydrochlorin → 3 H+ + Siroheme | cytosol | 4.99.1.4 | WP_008559923.1 | -
Uroporphyrinogen decarboxylase (uroporphyrinogen III) | 4 H+ + Uroporphyrinogen III → 4 CO2 + Coproporphyrinogen III | cytosol | 4.1.1.37 | WP_050687111.1 | -
Coproporphyrinogen oxidase (O2 required) | Coproporphyrinogen III + 2 H+ + O2 → 2 CO2 + 2 H2O + Protoporphyrinogen IX | cytosol | 1.3.3.3 | hemF [WP_046211844_1] | -
Protoporphyrinogen oxidase (aerobic) | 1.5 O2 + Protoporphyrinogen IX → 3 H2O + Protoporphyrin | cytosol | 1.3.3.4 | WP_008559160.1 or WP_050687330.1 | -
Ferrochelatase | Fe2+ + Protoporphyrin → 2 H+ + Protoheme | cytosol | 4.99.1.1 | WP_008561480.1 | -
Oxygen Independent coproporphyrinogen-III oxidase | 2 S-Adenosyl-L-methionine + Coproporphyrinogen III → 2 CO2 + 2 5'-Deoxyadenosine + 2 L-Methionine + Protoporphyrinogen IX | cytosol | 1.3.99.22 | WP_050686825.1 or WP_050687336.1 | -
5'-deoxyadenosine nuclosidase | 5'-Deoxyadenosine + H2O → 5'-deoxyribose + Adenine | cytosol | - | - | -
O-Phospho-4-hydroxy-L-threonine:2-oxoglutarate aminotransferase | L-Glutamate + 2-Oxo-3-hydroxy-4-phosphobutanoate ⇌ 2-Oxoglutarate + O-Phospho-4-hydroxy-L-threonine | cytosol | 2.6.1.52 | - | -
4-Hydroxy-L-threonine synthase | H2O + O-Phospho-4-hydroxy-L-threonine → 4-Hydroxy-L-threonine + Phosphate | cytosol | 4.2.3.1 | WP_008562237.1 | -
4-Hydroxy-L-threonine kinase | 4-Hydroxy-L-threonine + ATP → ADP + H+ + O-Phospho-4-hydroxy-L-threonine | cytosol | 2.7.1 | - | -
S-adenosylmethione:2-demthylmenaquinole methyltransferase (menaquinone 8) | 2-Demethylmenaquinol 8 + S-Adenosyl-L-methionine → S-Adenosyl-L-homocysteine + H+ + Menaquinol 8 | cytosol | 2.1.1.163 | KUV39_RS10600 [WP_008559890_1] or WP_008563044.1 | -
4-amino-2-methyl-5-phosphomethylpyrimidine synthetase | 5-amino-1-(5-phospho-D-ribosyl)imidazole + H2O → 4-Amino-2-methyl-5-phosphomethylpyrimidine + 2 Formate + 4 H+ | cytosol | - | WP_008559219.1 | -
Phosphomethylpyrimidine kinase | 4-Amino-2-methyl-5-phosphomethylpyrimidine + ATP → 2-Methyl-4-amino-5-hydroxymethylpyrimidine diphosphate + ADP | cytosol | 2.7.4.7 | WP_050686179.1 | -
4-amino-2-methyl-5-phosphomethylpyrimidine synthetase | 5-amino-1-(5-phospho-D-ribosyl)imidazole + H2O + NAD+ → 4-Amino-2-methyl-5-phosphomethylpyrimidine + 2 Formate + 3 H+ + NADH | cytosol | - | WP_008559219.1 | -
Aspartate 1-decarboxylase | L-Aspartate + H+ → Beta-Alanine + CO2 | cytosol | 4.1.1.15 | WP_050686763.1 | -
Pantothenate synthase | Beta-Alanine + ATP + (R)-Pantoate → AMP + H+ + (R)-Pantothenate + Diphosphate | cytosol | 6.3.2.1 | WP_050686684.1 | -
Pantothenate kinase | ATP + (R)-Pantothenate → D-4'-Phosphopantothenate + ADP + H+ | cytosol | 2.7.1.33 | KUV39_RS00750 [WP_008561667_1] | -
Phosphopantothenate-cysteine ligase | D-4'-Phosphopantothenate + CTP + L-Cysteine → N-((R)-4-Phosphopantothenoyl)-L-cysteine + CMP + H+ + Diphosphate | cytosol | 6.3.2.5 | WP_008560877.1 | -
Phosphopantothenoylcysteine decarboxylase | N-((R)-4-Phosphopantothenoyl)-L-cysteine + H+ → CO2 + Pantetheine 4'-phosphate | cytosol | 4.1.1.36 | WP_008560877.1 | -
Pantetheine-phosphate adenylyltransferase | ATP + H+ + Pantetheine 4'-phosphate → Dephospho-CoA + Diphosphate | cytosol | 2.7.7.3 | coaD [WP_008560023_1] | -
Dephospho-CoA kinase | ATP + Dephospho-CoA → ADP + CoA + H+ | cytosol | 2.7.1.24 | WP_050686225.1 or WP_050687319.1 | -
L-aspartate oxidase | L-Aspartate + Ubiquinone-8 → H+ + Iminoaspartate + Ubiquinol-8 | cytosol | - | WP_008561113.1 | -
L-aspartate oxidase | L-Aspartate + Fumarate → H+ + Iminoaspartate + Succinate | cytosol | 1.5.99 | WP_008561113.1 | -
L-aspartate oxidase | L-Aspartate + O2 → H+ + Hydrogen peroxide + Iminoaspartate | cytosol | 1.4.3.16 | WP_008561113.1 | -
Biotin synthase (ala-L producing) | L-Cysteine + Dethiobiotin → L-Alanine + Biotin + 2 H+ | cytosol | - | bioB [WP_008562134_1] | -
Biotin synthase | Dethiobiotin + 2 Sulfur ⇌ Biotin + Hydrogen sulfide | cytosol | 2.8.1.6 | - | -
Biotin synthase | S-Adenosyl-L-methionine + Dethiobiotin + Sulfur → Biotin + 5'-Deoxyadenosine + H+ + L-Methionine | cytosol | 2.8.1.6 | bioB [WP_008562134_1] | -
Cyclic pyranopterin monophosphate synthase | GTP + H2O → Cyclic pyranopterin monophosphate + Diphosphate | cytosol | 4.1.99.18 | moaC [WP_037302343_1] and WP_050686200.1 | -
Molybdopterin synthase | Cyclic pyranopterin monophosphate + Cu2+ + 2 MoaD Protein with thiocarboxylate → 5 H+ + 2 MoaD Protein with carboxylate + Molybdopterin | cytosol | - | moaD [WP_008559796_1] and KUV39_RS04705 [WP_008560206_1] | -
Molybdopterin synthase sulfurylase | ATP + H+ + MoaD Protein with carboxylate → MoaD Protein with bound AMP + Diphosphate | cytosol | - | WP_082204843.1 | -
MoaD sulfuration (nadh, assumed) | IscS with bound sulfur + MoaD Protein with bound AMP + NADH → AMP + IscS sulfur acceptor protein + MoaD Protein with thiocarboxylate + NAD+ | cytosol | - | - | -
ISC Cysteine desulfuration | L-Cysteine + IscS sulfur acceptor protein → L-Alanine + IscS with bound sulfur | cytosol | - | WP_008560228.1 | -
Molybdopterin adenylyltransferase | ATP + H+ + Molybdopterin → Adenylated molybdopterin + Diphosphate | cytosol | 2.7.7.75 | WP_008560592.1 | -
Bis-molybdenum cofactor synthase | Molybdenum cofactor + Adenylated molybdopterin → AMP + Bis-molybdenum cofactor + Cu2+ | cytosol | - | WP_050686401.1 or WP_050687188.1 | -
Bis-molybdopterin guanine dinucleotide synthase (single GDP) | Bis-molybdenum cofactor + GTP + H+ → Bis-molybdopterin mono-guanine dinucleotide + Diphosphate | cytosol | - | WP_008561127.1 or WP_037302576.1 or WP_050687186.1 or (WP_008561127.1 and WP_050687186.1) | -
Bis-molybdopterin guanine dinucleotide synthase | Bis-molybdopterin mono-guanine dinucleotide + GTP + H+ → Bis-molybdopterin guanine dinucleotide + Diphosphate | cytosol | - | WP_008561127.1 or WP_037302576.1 or WP_050687186.1 or (WP_008561127.1 and WP_050687186.1) | -
Molybdenum cofactor synthase | 2 H+ + Molybdate + Adenylated molybdopterin → AMP + Cu2+ + H2O + Molybdenum cofactor | cytosol | - | WP_050686401.1 or WP_050687188.1 | -
3,4-Dihydroxy-2-butanone-4-phosphate synthase | D-Ribulose 5-phosphate → 3,4-dihydroxy-2-butanone 4-phosphate + Formate + H+ | cytosol | 4.1.99.12 | ribB [WP_008562056_1] or WP_037302600.1 | -
Riboflavin synthase | 4-(1-D-Ribitylamino)-5-aminouracil + 3,4-dihydroxy-2-butanone 4-phosphate → 6,7-Dimethyl-8-(1-D-ribityl)lumazine + 2 H2O + Phosphate | cytosol | 2.5.1.78 | KUV39_RS17350 [WP_008559544_1] | -
Riboflavin synthase | 2 6,7-Dimethyl-8-(1-D-ribityl)lumazine → 4-(1-D-Ribitylamino)-5-aminouracil + Riboflavin | cytosol | 2.5.1.9 | KUV39_RS17350 [WP_008559544_1] or KUV39_RS17335 [WP_008561543_1] | -
Riboflavin kinase | ATP + Riboflavin → ADP + FMN + H+ | cytosol | 2.7.1.26 | WP_008562554.1 | -
FMN adenylyltransferase | ATP + FMN + H+ → FAD + Diphosphate | cytosol | 2.7.7.2 | WP_008562554.1 | -
FMN reductase | FMN + H+ + NADH → Reduced FMN + NAD+ | cytosol | 1.5.1.42 | WP_050685900.1 | -
1,4-dihydroxy-2-napthoyl-CoA synthase | H+ + O-Succinylbenzoyl-CoA → 1,4-dihydroxy-2-napthoyl-CoA + H2O | cytosol | - | - | -
1,4-dihydroxy-2-napthoyl-CoA thioesterase | 1,4-dihydroxy-2-napthoyl-CoA + H2O → CoA + 1,4-Dihydroxy-2-naphthoate + H+ | cytosol | - | ybgC [WP_008559577_1] | -
Erythrose 4-phosphate dehydrogenase | D-Erythrose 4-phosphate + H2O + NAD+ ⇌ 4-Phospho-D-erythronate + 2 H+ + NADH | cytosol | 1.2.1.72 | gap [WP_008560641_1] or WP_050687225.1 | -
Erythronate 4-phosphate (4per) dehydrogenase | 4-Phospho-D-erythronate + NAD+ ⇌ H+ + NADH + 2-Oxo-3-hydroxy-4-phosphobutanoate | cytosol | 1.1.1.290 | serA [WP_008563274_1] | -
GDP diphosphokinase | ATP + GDP → AMP + H+ + Guanosine 3',5'-bis(diphosphate) | cytosol | 2.7.6.5 | KUV39_RS11740 [WP_008559021_1] | -
Guanosine-3',5'-bis(diphosphate) 3'-diphosphatase | H2O + Guanosine 3',5'-bis(diphosphate) → GDP + Diphosphate | cytosol | 3.1.7.2 | KUV39_RS11740 [WP_008559021_1] | -
Glutathione hydralase (periplasmic) | Reduced glutathione + H2O → Cys-Gly + L-Glutamate | periplasm | 3.4.19, 3.4.19.13 | - | -
GTP cyclohydrolase I | GTP + H2O → 2-Amino-4-hydroxy-6-(erythro-1,2,3-trihydroxypropyl)dihydropteridine triphosphate + Formate + H+ | cytosol | 3.5.4.16 | WP_008559647.1 or queF [WP_008559824_1] | -
Dihydroneopterin triphosphate pyrophosphatase | 2-Amino-4-hydroxy-6-(erythro-1,2,3-trihydroxypropyl)dihydropteridine triphosphate + H2O → Dihydroneopterin monophosphate + H+ + Diphosphate | cytosol | 3.6.1.67 | mutT [WP_008559295_1] or KUV39_RS10365 [WP_008560404_1] or WP_008562804.1 or WP_043872283.1 or WP_050687005.1 or WP_050687079.1 | -
Dihydroneopterin monophosphate dephosphorylase | Dihydroneopterin monophosphate + H2O → Dihydroneopterin + Phosphate | cytosol | 3.6.1.- | KUV39_RS10365 [WP_008560404_1] or WP_043872283.1 or WP_050687005.1 or WP_050687079.1 | -
Dihydroneopterin aldolase reversible | Dihydroneopterin ⇌ 6-hydroxymethyl dihydropterin + Glycolaldehyde | cytosol | 4.1.2.25 | KUV39_RS06560 [WP_008559107_1] or WP_008560163.1 | -
6-hydroxymethyl-dihydropterin pyrophosphokinase | 6-hydroxymethyl dihydropterin + ATP → 6-hydroxymethyl-dihydropterin pyrophosphate + AMP + H+ | cytosol | 2.7.6.3 | WP_050686876.1 | -
GTP cyclohydrolase II (25drapp) | GTP + 3 H2O → 2,5-Diamino-6-(ribosylamino)-4-(3H)-pyrimidinone 5'-phosphate + Formate + 2 H+ + Diphosphate | cytosol | 3.5.4.25 | ribB [WP_008562056_1] or WP_037302600.1 | -
Diaminohydroxyphosphoribosylaminopryrimidine deaminase (25drapp) | 2,5-Diamino-6-(ribosylamino)-4-(3H)-pyrimidinone 5'-phosphate + H+ + H2O → 5-Amino-6-(5'-phosphoribosylamino)uracil + Ammonium | cytosol | 3.5.4.26 | WP_050685807.1 | -
5-amino-6-(5-phosphoribosylamino)uracil reductase | 5-Amino-6-(5'-phosphoribosylamino)uracil + H+ + NADPH → 5-Amino-6-(5'-phosphoribitylamino)uracil + NADP+ | cytosol | 1.1.1.193 | WP_050685807.1 | -
Pyrimidine phosphatase | 5-Amino-6-(5'-phosphoribitylamino)uracil + H2O → 4-(1-D-Ribitylamino)-5-aminouracil + Phosphate | cytosol | 3.1.3.- | - | -
GTP diphosphokinase | ATP + GTP → AMP + Guanosine 3'-diphosphate 5'-triphosphate + H+ | cytosol | 2.7.6.5 | KUV39_RS11740 [WP_008559021_1] | -
Guanosine 3'-diphosphate 5'-triphosphate 3'-diphosphatase | Guanosine 3'-diphosphate 5'-triphosphate + H2O → GTP + Diphosphate | cytosol | 3.1.7.2 | KUV39_RS11740 [WP_008559021_1] | -
Guanosine-5'-triphosphate,3'-diphosphate diphosphatase | Guanosine 3'-diphosphate 5'-triphosphate + H2O → H+ + Phosphate + Guanosine 3',5'-bis(diphosphate) | cytosol | 3.6.1.40 | WP_050686380.1 | -
Hydroxymethylpyrimidine kinase (ATP) | 4-Amino-5-hydroxymethyl-2-methylpyrimidine + ATP → 4-Amino-2-methyl-5-phosphomethylpyrimidine + ADP + H+ | cytosol | 2.7.1.49 | WP_050686179.1 | -
Lipoyl(octanoyl) transferase | H+ + Octanoyl-ACP (n-C8:0ACP) → Acyl carrier protein + Octanoate (protein bound) | cytosol | - | WP_008558846.1 | -
Lipoate synthase | [4Fe-4S] iron-sulfur cluster + 2 S-Adenosyl-L-methionine + H+ + NAD+ + Octanoate (protein bound) → [2Fe-2S] iron-sulfur cluster + 2 5'-Deoxyadenosine + 2 Fe2+ + Lipoate (protein bound) + 2 L-Methionine + NADH | cytosol | - | lipA [WP_046211970_1] | -
Biotin synthase | [2Fe-2S] iron-sulfur cluster + S-Adenosyl-L-methionine + Dethiobiotin → [2Fe-1S] desulfurated iron-sulfur cluster + Biotin + 5'-Deoxyadenosine + H+ + L-Methionine | cytosol | - | bioB [WP_008562134_1] | -
SUF [2Fe-2S] regeneration | [2Fe-1S] desulfurated iron-sulfur cluster + ATP + H2O + SufBCD scaffold complex + SufSE with bound sulfur → ADP + 5 H+ + Phosphate + SufBCD with bound [2Fe-2S] cluster + SufSE sulfur acceptor complex | cytosol | - | KUV39_RS02190 [WP_008559927_1] and WP_008560199.1 and WP_008561837.1 and sufC [WP_037302389_1] and WP_050686361.1 | -
SUF [2Fe-2S] Synthesis II | ATP + FADH2 + 2 Fe2+ + H2O + SufBCD with bound [2Fe-2S] cluster + 2 SufSE with bound sulfur → ADP + FAD + 7 H+ + Phosphate + SufBCD with two bound [2Fe-2S] clusters + 2 SufSE sulfur acceptor complex | cytosol | - | - | -
SUF [4Fe-4S] Reduction | FADH2 + 2 H+ + SufBCD with two bound [2Fe-2S] clusters → FAD + SufBCD with bound [4Fe-4S] cluster | cytosol | - | WP_008561837.1 and sufC [WP_037302389_1] and WP_050686361.1 | -
SUF [4Fe-4S] Transfer | 4 H+ + SufBCD with bound [4Fe-4S] cluster → [4Fe-4S] iron-sulfur cluster + SufBCD scaffold complex | cytosol | - | KUV39_RS01055 [WP_008560721_1] and WP_008561837.1 and sufC [WP_037302389_1] and WP_050686361.1 | -
SUF Cysteine desulfuration | L-Cysteine + SufSE sulfur acceptor complex → L-Alanine + SufSE with bound sulfur | cytosol | - | KUV39_RS02190 [WP_008559927_1] and WP_008560199.1 | -
SUF [2Fe-2S] Transfer | 4 H+ + SufBCD with bound [2Fe-2S] cluster → [2Fe-2S] iron-sulfur cluster + SufBCD scaffold complex | cytosol | - | KUV39_RS01055 [WP_008560721_1] and WP_008561837.1 and sufC [WP_037302389_1] and WP_050686361.1 | -
3-methyl-2-oxobutanoate hydroxymethyltransferase | 3-Methyl-2-oxobutanoate + H2O + 5,10-Methylenetetrahydrofolate → 2-Dehydropantoate + 5,6,7,8-Tetrahydrofolate | cytosol | 2.1.2.11 | WP_050687074.1 | -
2-dehydropantoate 2-reductase | 2-Dehydropantoate + H+ + NADPH → NADP+ + (R)-Pantoate | cytosol | 1.1.1.169 | ilvC [WP_008559566_1] | -
NAD diphosphatase | H2O + NAD+ → AMP + 2 H+ + NMN | cytosol | 3.6.1.9 | WP_050686458.1 or WP_050687109.1 | -
Nicotinamide-nucleotide adenylyltransferase | ATP + H+ + NMN → NAD+ + Diphosphate | cytosol | 2.7.7.18 | WP_037302929.1 | -
NAD kinase | ATP + NAD+ → ADP + H+ + NADP+ | cytosol | 2.7.1.23 | KUV39_RS01435 [WP_008561605_1] | -
NAD synthase (nh3) | ATP + Deamino-NAD+ + Ammonium → AMP + H+ + NAD+ + Diphosphate | cytosol | 6.3.1.5 | WP_008562713.1 | -
Nmn hydrolysis | H2O + NMN → Phosphate + N Ribosylnicotinamide C11H15N2O5 | extracellular space | 3.1.3.5 | WP_008562091.1 | -
Nicotinamidase | H2O + Nicotinamide → Nicotinate + Ammonium | cytosol | 3.5.1.19 | WP_050686663.1 | -
Nicotinic acid mononucleotide pyrophosphorylase | ATP + H2O + Nicotinate + 5-Phospho-alpha-D-ribose 1-diphosphate → ADP + Nicotinate D-ribonucleotide + Phosphate + Diphosphate | cytosol | 6.3.4.21 | WP_008562105.1 | -
Pyridoxal kinase | ATP + Pyridoxal → ADP + H+ + Pyridoxal 5'-phosphate | cytosol | 2.7.1.35 | - | -
Ribosylnicotinamide kinase | ATP + N Ribosylnicotinamide C11H15N2O5 → ADP + H+ + NMN | cytosol | 2.7.1.22 | WP_037302196.1 | -